Organism: Vagococcus coleopterorum. Proteins placed by automatic annotation (unreviewed entries).

Sub-pathway: FAD from FMN
Step 1 of 1: FAD synthase (EC 2.7.7.2); riboflavin kinase (EC 2.7.1.26). Genes: ribF (G7081_04685, A0A6G8AN93)
  FMN + ATP + H(+) = FAD + diphosphate [RHEA:17237]
  riboflavin + ATP = FMN + ADP + H(+) [RHEA:14357]

Pathway: FAD biosynthesis (cofactor biosynthesis) in Vagococcus coleopterorum.
